Ether lipid biosynthesis in Brenthis ino

Class: Glycerolipid metabolism. Proteins placed by automatic annotation (unreviewed entries).

Member: alkylglycerone-phosphate synthase (EC 2.5.1.26). Genes: BINO364_LOCUS9040 (A0A8J9YCY3)
  a long chain fatty alcohol + a 1-acylglycerone 3-phosphate = a 1-O-alkylglycerone 3-phosphate + a long-chain fatty acid + H(+) [RHEA:36171]
